Organism: Xenopus tropicalis

Inferred computationally, by protein orthology, from the curated human pathway; names of forms and residue numbers follow that pathway's proteins.

Steps:

Step 1. Homodimerization of VEGF proteins
Inputs: 2 VEGF
Outputs: VEGF dimer
Location: extracellular region
Where:
  VEGF = any of VEGFA, Homologues of VEGFB, vegfd
  Homologues of VEGFB = any of vegfa(22-207), VEGFB
  VEGF dimer = any of VEGFA dimer, VEGFB dimer, VEGFD dimer
  VEGFA dimer = complex of 2 VEGFA
  VEGFB dimer = complex of 2 Homologues of VEGFB
  VEGFD dimer = complex of 2 vegfd
References, PMID: 16633338, 16835467
Leads on, in another pathway, to: VEGF-A,C,D bind to VEGFR2 leading to receptor dimerization; VEGF-C,D bind to VEGFR3 leading to receptor dimerization

Members (sub-pathways included) (5): flt4, kdr, vegfa, vegfb, vegfd

These steps make up the pathway: VEGF ligand-receptor interactions
Reactome R-XTR-194313; GO: vascular endothelial growth factor receptor signaling pathway (GO:0048010)

Part of: Signaling by VEGF
Contains the pathways:
- VEGF binds to VEGFR leading to receptor dimerization

References, PMID: 13678960, 16633338, 16336962, 12613545, 16835467, 15585754, 17002866